A KEGG organism pathway
Organism: Aquidulcibacter paucihalophilus (Prokaryotes > Bacteria > Alphaproteobacteria > Aquidulcibacter)
Derived from the reference map by orthology, which does not show that the pathway is active here.

## Reactions
- 1-Hydroxymethylnaphthalene => 1-Naphthaldehyde. 1-Hydroxymethylnaphthalene + NAD+ <=> 1-Naphthaldehyde + NADH + H+ (R06917, EC 1.1.1.1). Catalysed by S-(hydroxymethyl)glutathione dehydrogenase / alcohol dehydrogenase: KB221_04295; alcohol dehydrogenase, propanol-preferring: KB221_08440.
- (2-Naphthyl)methanol => 2-Naphthaldehyde. (2-Naphthyl)methanol + NAD+ <=> 2-Naphthaldehyde + NADH + H+ (R06927, EC 1.1.1.1). Catalysed by S-(hydroxymethyl)glutathione dehydrogenase / alcohol dehydrogenase: KB221_04295; alcohol dehydrogenase, propanol-preferring: KB221_08440.

This pathway is Naphthalene degradation - Aquidulcibacter paucihalophilus.
KEGG pathway apah00626
Class: Metabolism > Xenobiotics biodegradation and metabolism
